# Integrated stress response (ISR) signaling pathway - Verrucosispora sp. NA02020
KEGG pathway ver04156
Organism: Verrucosispora sp. NA02020 (Prokaryotes > Bacteria > Actinomycetota > Micromonospora)
Genes are placed on KEGG's reference pathway by orthology. The organism may not use every step.
Class: Cellular Processes > Cell growth and death

Genes:
- HUT12_00155: HSP90 family protein [K04079]
- htpG (HUT12_18965): molecular chaperone HtpG [K04079]
- HUT12_25710: tRNA-Ile [K14230]
- HUT12_27380: tRNA-Met [K14230]
- HUT12_27385: tRNA-Met [K14230]
- HUT12_28555: tRNA-Met [K14230]
- dnaK (HUT12_00625): molecular chaperone DnaK [K04043]
- groL (HUT12_27975): chaperonin GroEL [K04077; EC 5.6.1.7]
- groL (HUT12_29845): chaperonin GroEL [K04077; EC 5.6.1.7]
